Organism: Denitratisoma oestradiolicum. Proteins placed by automatic annotation (unreviewed entries).

Sub-pathway: 3-deoxy-D-manno-octulosonate from D-ribulose 5-phosphate
Step 2 of 3: 3-deoxy-8-phosphooctulonate synthase (EC 2.5.1.55). Genes: kdsA (DENOEST_2316, A0A6S6XZ66)
  D-arabinose 5-phosphate + phosphoenolpyruvate + H2O = 3-deoxy-alpha-D-manno-2-octulosonate-8-phosphate + phosphate [RHEA:14053]

Pathway: 3-deoxy-D-manno-octulosonate biosynthesis (carbohydrate biosynthesis) in Denitratisoma oestradiolicum.
